Biotin biosynthesis in Cristinia sonorae

Class: Cofactor biosynthesis. Proteins placed by automatic annotation (unreviewed entries).

Other members. Genes: BXZ70DRAFT_154577 (A0A8K0UPL2)
